MapMan bin: Cell cycle organisation > germline development
Species: Physcomitrium patens
Database: MapMan bin assignment (PLAZA 5.0)
Identifier: 13.7
Parent bin: Cell cycle organisation
Child terms with annotated genes: Cell cycle organisation > germline development > male germ cell division (9); Cell cycle organisation > germline development > gamete fusion (1); Cell cycle organisation > germline development > embryogenesis (4)

Cell cycle organisation > germline development > male germ cell division (9):
- LOC112273868 (uncharacterized LOC112273868)
- LOC112275121 (uncharacterized LOC112275121)
- LOC112275297 (E3 ubiquitin-protein ligase APD2)
- LOC112275809 (E3 ubiquitin-protein ligase APD2)
- LOC112278145 (uncharacterized LOC112278145)
- LOC112286079 (E3 ubiquitin-protein ligase APD2)
- LOC112295637 (uncharacterized LOC112295637)
- LOC112295722 (uncharacterized LOC112295722)
- Pp3c8_16720

Cell cycle organisation > germline development > gamete fusion (1):
Pp3c25_15230

Cell cycle organisation > germline development > embryogenesis (4):
- LOC112290404 (E3 ubiquitin-protein ligase RHF2A)
- LOC112281840 (E3 ubiquitin-protein ligase RHF2A)
- LOC112285376 (protein GAMETE EXPRESSED 1)
- LOC112278020 (E3 ubiquitin-protein ligase RHF2A)
